# Cell division > mitochondrion/peroxisome binary fission > peroxisome fission > PEX11-repression factor (FHA3)

Organism: Zea mays
Source: MapMan bin assignment (MapMan store resource 537)

Genes assigned to this bin (2):
- LOC100281140 (uncharacterized LOC100281140)
- LOC103643957 (FHA domain-containing protein At4g14490)

Identifier: 13.6.6.2
Parent bin: Cell division > mitochondrion/peroxisome binary fission > peroxisome fission
